Fructose and mannose metabolism in Succiniclasticum ruminis DSM 11005
Subsystem of AGORA2 Succiniclasticum ruminis DSM 11005, a genome-scale metabolic model of Succiniclasticum ruminis DSM 11005, version 2.01. It holds 3 reactions and 4 genes.

1. D-Fructose 1-Phosphate D-Glyceraldehyde-3-Phosphate-Lyase (FBA2), EC 4.1.2.13
   D-Fructose 1-phosphate ⇌ Dihydroxyacetone phosphate + D-Glyceraldehyde  (cytosol)
   Genes: BLQ46_RS04015

2. Phosphomannomutase (PMANM), EC 5.4.2.8
   D-Mannose 1-phosphate ⇌ D-Mannose 6-phosphate  (cytosol)
   Genes: BLQ46_RS01230 or BLQ46_RS11895

3. D-Sorbitol Dehydrogenase (D-Fructose Producing) (SBTD_D2), EC 1.1.1.14, 1.1.1.15
   NAD+ + D-glucitol → D-Fructose + H+ + NADH  (cytosol)
   Genes: BLQ46_RS06980